Carotenoid biosynthesis - Halarchaeum sp. CBA1220
KEGG pathway halr00906
Organism: Halarchaeum sp. CBA1220 (Prokaryotes > Archaea > Methanobacteriota > Halarchaeum)
Derived from the reference map by orthology, which does not show that the pathway is active here.
Class: Metabolism > Metabolism of terpenoids and polyketides

Bacterioruberin biosynthesis, archaea, lycopene => bacterioruberin (module M01041, complete in this genome):
Step 1: Lycopene => Dihydroisopentenyldehydrorhodopin. Dimethylallyl diphosphate + Lycopene + H2O <=> Dihydroisopentenyldehydrorhodopin + Diphosphate (R12285, EC 2.5.1.150). Catalysed by lycopene elongase/hydratase (dihydrobisanhydrobacterioruberin-forming): EFA46_012295.
Step 2: Dihydroisopentenyldehydrorhodopin => Isopentenyldehydrorhodopin. Dihydroisopentenyldehydrorhodopin + Acceptor <=> Isopentenyldehydrorhodopin + Reduced acceptor (R12708, EC 1.3.99.37). Catalysed by 1-hydroxy-2-isopentenylcarotenoid 3,4-desaturase: crtI (EFA46_012300).
Step 3: Isopentenyldehydrorhodopin => Dihydrobisanhydrobacterioruberin. Dimethylallyl diphosphate + Isopentenyldehydrorhodopin + H2O <=> Dihydrobisanhydrobacterioruberin + Diphosphate (R12286, EC 2.5.1.150). Catalysed by lycopene elongase/hydratase (dihydrobisanhydrobacterioruberin-forming): EFA46_012295.
Step 4: Dihydrobisanhydrobacterioruberin => Bisanhydrobacterioruberin. Dihydrobisanhydrobacterioruberin + Acceptor <=> Bisanhydrobacterioruberin + Reduced acceptor (R12709, EC 1.3.99.37). Catalysed by 1-hydroxy-2-isopentenylcarotenoid 3,4-desaturase: crtI.
Step 5: Bisanhydrobacterioruberin => Monoanhydrobacterioruberin. Monoanhydrobacterioruberin <=> Bisanhydrobacterioruberin + H2O (R12712, EC 4.2.1.161). Catalysed by bisanhydrobacterioruberin hydratase: EFA46_012290.
Step 6: Monoanhydrobacterioruberin => Bacterioruberin. Bacterioruberin <=> Monoanhydrobacterioruberin + H2O (R12711, EC 4.2.1.161). Catalysed by bisanhydrobacterioruberin hydratase: EFA46_012290.

Further reactions:
* Geranylgeranyl diphosphate => Prephytoene diphosphate. 2 Geranylgeranyl diphosphate <=> Diphosphate + Prephytoene diphosphate (R02065, EC 2.5.1.32). Catalysed by 15-cis-phytoene synthase: EFA46_012305.
* Prephytoene diphosphate => 15-cis-Phytoene. Prephytoene diphosphate <=> Diphosphate + 15-cis-Phytoene (R04218, EC 2.5.1.32). Catalysed by 15-cis-phytoene synthase: EFA46_012305.
* Prephytoene diphosphate => 15-cis-Phytoene. Prephytoene diphosphate <=> all-trans-Phytoene + Diphosphate (R07270, EC 2.5.1.32). Catalysed by 15-cis-phytoene synthase: EFA46_012305.

Modules complete in this genome:
* Bacterioruberin biosynthesis, archaea, lycopene => bacterioruberin (M01041)
